RNA degradation - Methylocystis echinoides
KEGG pathway meci03018
Organism: Methylocystis echinoides (Prokaryotes > Bacteria > Alphaproteobacteria > Methylocystis)
Genes are placed on KEGG's reference pathway by orthology. The organism may not use every step.
Only part of this genome's gene assignments is listed here.
Class: Genetic Information Processing > Folding, sorting and degradation

[Genes]
pnp (RVU70_13055): polyribonucleotide nucleotidyltransferase [K00962; EC 2.7.7.8]
eno (RVU70_04610): enolase 1/2/3 [K01689; EC 4.2.1.11]
eno (RVU70_19465): enolase 1/2/3 [K01689; EC 4.2.1.11]
rho (RVU70_07355): transcription termination factor Rho [K03628]
hfq (RVU70_16850): host factor-I protein [K03666]
dnaK (RVU70_12070): molecular chaperone DnaK [K04043]
groL (RVU70_06365): chaperonin GroEL [K04077; EC 5.6.1.7]
RVU70_14905: DEAD/DEAH box helicase [K11927; EC 5.6.2.7]
rnr (RVU70_15440): ribonuclease R [K12573; EC 3.1.13.1]
RVU70_13160: ribonuclease J [K12574; EC 3.1.-.-]
ppk2 (RVU70_15900): polyphosphate kinase [K22468; EC 2.7.4.34]
